A KEGG organism pathway
Organism: Megalopta genalis (Eukaryotes > Animals > Insects > Hymenoptera)
Genes are placed on KEGG's reference pathway by orthology. The organism may not use every step.

Reactions:
- Ammonia => L-Glutamine. ATP + L-Glutamate + Ammonia <=> ADP + Orthophosphate + L-Glutamine (R00253, EC 6.3.1.2). Catalysed by glutamine synthetase: Gs2 (117220200).
- L-Glutamate <=> Ammonia. L-Glutamate + NAD+ + H2O <=> 2-Oxoglutarate + Ammonia + NADH + H+ (R00243, EC 1.4.1.3). Catalysed by glutamate dehydrogenase (NAD(P)+): Gdh (117225931).
- L-Glutamate <=> Ammonia. L-Glutamate + NADP+ + H2O <=> 2-Oxoglutarate + Ammonia + NADPH + H+ (R00248, EC 1.4.1.3). Catalysed by glutamate dehydrogenase (NAD(P)+): Gdh.
- L-Glutamine => L-Glutamate. 2 L-Glutamate + NAD+ <=> L-Glutamine + 2-Oxoglutarate + NADH + H+ (R00093, EC 1.4.1.14). Catalysed by glutamate synthase (NADH): 117218009.
- CO2 => HCO3-. HCO3- + H+ <=> CO2 + H2O (R10092, EC 4.2.1.1). Catalysed by carbonic anhydrase: 117218254, CAH1 (117218792), 117219443, 117222780, 117222782, 117222783, 117222784, 117227767; carbonic anhydrase: CAHbeta (117219998); carbonic anhydrase 2: 117222848.

This pathway is Nitrogen metabolism - Megalopta genalis.
KEGG pathway mgen00910
Class: Metabolism > Energy metabolism

The biological process of the nitrogen cycle is a complex interplay among different microorganisms catalyzing different reactions, where nitrogen is found in various oxidation states ranging from +5 in nitrate to -3 in ammonia. The core nitrogen cycle involves four reduction pathways and two oxidation pathways. Nitrogen fixation is the process of reducing atmospheric molecular nitrogen to ammonia, a biologically useful reduced form incorporated into amino acids and other vital compounds. The ability of fixing atmospheric nitrogen by the nitrogenase enzyme complex is present in restricted prokaryotes (diazotrophs). The other reduction pathways are assimilatory nitrate reduction and dissimilatory nitrate reduction both for conversion to ammonia, and denitrification. Denitrification is a respiration in which nitrate or nitrite is reduced as a terminal electron acceptor under low oxygen or anoxic conditions, producing gaseous nitrogen compounds (N2, NO and N2O) to the atmosphere. The two oxidation pathways are nitrification and anaerobic ammonium oxidation (anammox). Nitrification is the oxidation of ammonia (NH3) with oxygen into nitrite followed by the oxidation of nitrite into nitrate. The first step is performed by ammonia-oxidizing microorganisms (e.g., Nitrosomonas and Nitrosococcus) and the second step by nitrite-oxidizing microorganisms (e.g., Nitrobacter). Anammox is a biochemical process of oxidizing ammonium (NH4+) into dinitrogen gas (N2) using nitrite as an electron acceptor. It occurs in the anammoxosome, a membrane bound compartment inside the cytoplasm, of anammox bacteria (e.g., Planctomycetes).
